Photosynthesis > photophosphorylation > ATP synthase complex > peripheral CF1 subcomplex > subunit alpha
Brachypodium distachyon, MapMan bin assignment (PLAZA 5.0)

Identifier: 1.1.9.2.1
Parent bin: Photosynthesis > photophosphorylation > ATP synthase complex > peripheral CF1 subcomplex

Genes assigned to this bin (1):
- Bradi1g39233
